Pyrimidine degradation in Selenobaculum gbiensis ICN-92133

Genome GCF_030273445.1 (Negativicutes); 5 of 7 orthologous groups present.

- PncA, Ureidoacrylate amidohydrolase (COG1335; EC 3.5.1.110): P3F81_RS00770 (WP_147667285.1, 179 aa), P3F81_RS09655 (WP_147670806.1, 171 aa)
- RidA, Enamine deaminase RidA (COG0251; EC 3.5.99.10): P3F81_RS08480 (WP_147669733.1, 130 aa), P3F81_RS09035 (WP_147670427.1, 132 aa)
- NfnB, Malonic semialdehyde reductase (COG0778; EC 1.1.1.298): P3F81_RS03830 (WP_147667758.1, 188 aa), P3F81_RS04245 (WP_147667899.1, 264 aa), P3F81_RS04280 (WP_147667912.1, 95 aa), P3F81_RS04295 (WP_147667920.1, 194 aa), P3F81_RS04430 (WP_147667970.1, 244 aa), P3F81_RS09925 (WP_147669998.1, 176 aa)
- RutF, NADH-flavin reductase (COG1853; EC 1.5.1.42): P3F81_RS00815 (WP_147667268.1, 211 aa), P3F81_RS12515 (WP_147669493.1, 168 aa)
- UraA, Xanthine/uracil permease (COG2233): P3F81_RS07155 (WP_147669161.1, 414 aa)
Not found in this genome: SsuD (COG2141), YdfG (COG4221)
